L-methionine biosynthesis via salvage pathway in Mesorhizobium australicum

Class: Amino-acid biosynthesis. Proteins placed by automatic annotation (unreviewed entries).

Sub-pathway: L-methionine from S-methyl-5-thio-alpha-D-ribose 1-phosphate
Step 1 of 6: S-methyl-5-thioribose-1-phosphate isomerase (EC 5.3.1.23). Genes: mtnA (SAMN02982922_5440, A0A1X7PX77)
  5-(methylsulfanyl)-alpha-D-ribose 1-phosphate = 5-(methylsulfanyl)-D-ribulose 1-phosphate [RHEA:19989]
  5-deoxy-alpha-D-ribose 1-phosphate = 5-deoxy-D-ribulose 1-phosphate [RHEA:61296]
